# Carbapenem biosynthesis - Prauserella marina
KEGG pathway pmad00332
Organism: Prauserella marina (Prokaryotes > Bacteria > Actinomycetota > Prauserella)
Derived from the reference map by orthology, which does not show that the pathway is active here.
Class: Metabolism > Biosynthesis of other secondary metabolites

## Reactions
L-Glutamate => L-Glutamyl 5-phosphate. ATP + L-Glutamate <=> ADP + L-Glutamyl 5-phosphate (R00239, EC 2.7.2.11). Catalysed by glutamate 5-kinase: BAY61_08865.
L-Glutamyl 5-phosphate => L-Glutamate 5-semialdehyde. L-Glutamate 5-semialdehyde + Orthophosphate + NADP+ <=> L-Glutamyl 5-phosphate + NADPH + H+ (R03313, EC 1.2.1.41). Catalysed by glutamate-5-semialdehyde dehydrogenase: BAY61_24460.
